D-Amino acid metabolism - Paenibacillus mucilaginosus KNP414
KEGG pathway pms00470
Organism: Paenibacillus mucilaginosus KNP414 (Prokaryotes > Bacteria > Bacilli > Paenibacillus)
The steps and any description are KEGG's general ones. This genome's genes are matched to them by orthology.
Class: Metabolism > Metabolism of other amino acids

[Staphylopine biosynthesis, L-histidine => staphylopine (module M00949, complete in this genome)]
(1) L-Histidine <=> D-Histidine (R12313, EC 5.1.1.24). Catalysed by histidine racemase: KNP414_01893.
(2) D-Histidine => (2S)-2-Amino-4-{[(1R)-1-carboxy-2-(1H-imidazol-4-yl)ethyl]amino}butanoate. S-Adenosyl-L-methionine + D-Histidine <=> (2S)-2-Amino-4-{[(1R)-1-carboxy-2-(1H-imidazol-4-yl)ethyl]amino}butanoate + 5'-Methylthioadenosine (R12341, EC 2.5.1.152). Catalysed by histidine 2-aminobutanoyltransferase: KNP414_01894.
(3) (2S)-2-Amino-4-{[(1R)-1-carboxy-2-(1H-imidazol-4-yl)ethyl]amino}butanoate => Staphylopine. Staphylopine + NADP+ + H2O <=> (2S)-2-Amino-4-{[(1R)-1-carboxy-2-(1H-imidazol-4-yl)ethyl]amino}butanoate + Pyruvate + NADPH + H+ (R12237, EC 1.5.1.52). Catalysed by staphylopine/pseudopaline/yersinopine dehydrogenase: KNP414_01895.

[Further reactions]
* D-Ornithine <=> 5-Amino-2-oxopentanoic acid. D-Ornithine + 2-Oxo acid <=> 5-Amino-2-oxopentanoic acid + D-Amino acid (R02459, EC 2.6.1.21). Catalysed by D-alanine transaminase: KNP414_01685.
* D-Arginine <=> 5-Guanidino-2-oxopentanoate. D-Arginine + 2-Oxo acid <=> 5-Guanidino-2-oxopentanoate + D-Amino acid (R02924, EC 2.6.1.21). Catalysed by D-alanine transaminase: KNP414_01685.
* L-Arginine <=> D-Arginine (R00567, EC 5.1.1.10). Catalysed by amino-acid racemase: ygeA (KNP414_02511).
* L-Alanine <=> D-Alanine (R00401, EC 5.1.1.1). Catalysed by alanine racemase: KNP414_00640, KNP414_03279.
* D-Alanine <=> Pyruvate. D-Alanine + 2-Oxoglutarate <=> Pyruvate + D-Glutamate (R01148, EC 2.6.1.21). Catalysed by D-alanine transaminase: KNP414_01685.
* D-Alanine => D-Alanyl-D-alanine. ATP + 2 D-Alanine <=> ADP + Orthophosphate + D-Alanyl-D-alanine (R01150, EC 6.3.2.4). Catalysed by D-alanine-D-alanine ligase: ddlB (KNP414_00548).
* D-Alanine <=> Pyruvate. D-Amino acid + Pyruvate <=> 2-Oxo acid + D-Alanine (R01344, EC 2.6.1.21). Catalysed by D-alanine transaminase: KNP414_01685.
* L-Glutamine <=> D-Glutamine (R00579, EC 5.1.1.10). Catalysed by amino-acid racemase: ygeA.
* D-Glutamine => D-Glutamate. D-Glutamine + H2O <=> D-Glutamate + Ammonia (R01579, EC 3.5.1.2). Catalysed by glutaminase: glsA (KNP414_06579); phosphoribosylformylglycinamidine synthase subunit PurQ / glutaminase: purQ (KNP414_07324).
* D-Glutamate => UDP-N-acetylmuramoyl-L-alanyl-D-glutamate. ATP + UDP-N-acetylmuramoyl-L-alanine + D-Glutamate <=> ADP + Orthophosphate + UDP-N-acetylmuramoyl-L-alanyl-D-glutamate (R02783, EC 6.3.2.9). Catalysed by UDP-N-acetylmuramoylalanine--D-glutamate ligase: KNP414_04066.
* L-Glutamate <=> D-Glutamate (R00260, EC 5.1.1.3). Catalysed by glutamate racemase: murI (KNP414_01554).
* L-Serine <=> D-Serine (R00589, EC 5.1.1.10). Catalysed by amino-acid racemase: ygeA.
* L-Ornithine <=> D-Ornithine (R00672, EC 5.1.1.10). Catalysed by amino-acid racemase: ygeA.
* D-Phenylalanine <=> Phenylpyruvate. D-Phenylalanine + 2-Oxoglutarate <=> Phenylpyruvate + D-Glutamate (R01582, EC 2.6.1.21). Catalysed by D-alanine transaminase: KNP414_01685.
* L-Cysteine <=> D-Cysteine (R00903, EC 5.1.1.10). Catalysed by amino-acid racemase: ygeA.
* LL-2,6-Diaminoheptanedioate <=> meso-2,6-Diaminoheptanedioate (R02735, EC 5.1.1.7). Catalysed by diaminopimelate epimerase: dapF (KNP414_05917).
* meso-2,6-Diaminoheptanedioate => L-Lysine. meso-2,6-Diaminoheptanedioate <=> L-Lysine + CO2 (R00451, EC 4.1.1.20). Catalysed by diaminopimelate decarboxylase: lysA (KNP414_02722), KNP414_05076.
* L-Lysine <=> D-Lysine (R00460, EC 5.1.1.10). Catalysed by amino-acid racemase: ygeA.
* D-Lysine => 6-Amino-2-oxohexanoate. D-Lysine + 2-Oxo acid <=> 6-Amino-2-oxohexanoate + D-Amino acid (R02851, EC 2.6.1.21). Catalysed by D-alanine transaminase: KNP414_01685.
* Pseudopaline + NADP+ + H2O <=> N-[(3S)-3-Amino-3-carboxypropyl]-L-histidine + 2-Oxoglutarate + NADPH + H+ (R13703). Catalysed by staphylopine/pseudopaline/yersinopine dehydrogenase: KNP414_01895.

[Compounds on the reference map, across all species]
Pyruvate; L-Glutamate; 2-Oxoglutarate; Oxaloacetate; Glycine; L-Alanine; L-Lysine; L-Aspartate; L-Arginine; L-Glutamine; L-Serine; L-Methionine; L-Ornithine; L-Phenylalanine; Acetaldehyde; L-Cysteine; D-Alanine; Putrescine; L-Histidine; L-Proline; Phenylpyruvate; L-Threonine; D-Glutamate; D-Aspartate; 5-Aminopentanoate; 2,5-Dioxopentanoate; D-Ornithine; N-Acetyl-L-glutamate; LL-2,6-Diaminoheptanedioate; meso-2,6-Diaminoheptanedioate; UDP-N-acetylmuramoyl-L-alanyl-D-glutamate; D-Lysine; D-Serine; D-Proline; D-Arginine; D-Cysteine; D-Glutamine; D-Threonine; D-Methionine; D-Alanyl-D-alanine; 5-Amino-2-oxopentanoic acid; Hydroxyproline; 4-Methylthio-2-oxobutanoic acid; Bacitracin; Cadaverine; D-Lombricine; 5-Oxo-D-proline; D-Phenylalanine; N-Phospho-D-lombricine; 6-Amino-2-oxohexanoate; 2-Amino-4-oxopentanoic acid; cis-4-Hydroxy-D-proline; 1-Pyrroline-2-carboxylate; 5-Guanidino-2-oxopentanoate; 5-D-Glutamyl-D-glutamyl-peptide; (2R,4S)-2,4-Diaminopentanoate; O-D-Alanyl-poly(ribitol phosphate); 1-Pyrroline-4-hydroxy-2-carboxylate; D-Alanyl-alanyl-poly(glycerolphosphate); (2R,5S)-2,5-Diaminohexanoate; N-Acetyl-D-phenylalanine; 2-Amino-5-oxohexanoate; Linatine; 2-Oxo-4-hydroxy-5-aminovalerate; Pyrrole-2-carboxylate; D-Histidine; Staphylopine; (2S)-2-Amino-4-{[(1R)-1-carboxy-2-(1H-imidazol-4-yl)ethyl]amino}butanoate; N-Acetyl-D-glutamate; N-[(3S)-3-Amino-3-carboxypropyl]-L-histidine

[Modules complete in this genome]
* Staphylopine biosynthesis, L-histidine => staphylopine (M00949)

[Related pathways]
* Glycolysis / Gluconeogenesis; Citrate cycle (TCA cycle); Alanine, aspartate and glutamate metabolism; Glycine, serine and threonine metabolism; Cysteine and methionine metabolism; Lysine biosynthesis; Lysine degradation; Arginine and proline metabolism; Histidine metabolism; Phenylalanine metabolism; Peptidoglycan biosynthesis; Pyruvate metabolism
